Organism: Picrophilus oshimae DSM 9789 DSM 9790, genome GCF_000008265.1 (Thermoplasmatota); 18 of 26 orthologous groups of one pathway present.

- AlaS, Alanyl-tRNA synthetase (COG0013; EC 6.1.1.7): PTO_RS02240 (WP_011177224.1, 870 aa)
  tRNA(Ala) + L-alanine + ATP = L-alanyl-tRNA(Ala) + AMP + diphosphate
- AsnS, Aspartyl/asparaginyl-tRNA synthetase (COG0017; EC 6.1.1.22): PTO_RS04720 (WP_011177693.1, 317 aa), PTO_RS06370 (WP_011178015.1, 423 aa), PTO_RS07370 (WP_011178213.1, 427 aa)
  tRNA(Asn) + L-asparagine + ATP = L-asparaginyl-tRNA(Asn) + AMP + diphosphate + H(+)
- ArgS, Arginyl-tRNA synthetase (COG0018; EC 6.1.1.19): PTO_RS03185 (WP_011177404.1, 542 aa)
  tRNA(Arg) + L-arginine + ATP = L-arginyl-tRNA(Arg) + AMP + diphosphate
- CysS, Cysteinyl-tRNA synthetase (COG0215; EC 6.1.1.16): PTO_RS00430 (WP_011176885.1, 455 aa)
  tRNA(Cys) + L-cysteine + ATP = L-cysteinyl-tRNA(Cys) + AMP + diphosphate
- GRS1, Glycyl-tRNA synthetase (COG0423; EC 6.1.1.14): PTO_RS05850 (WP_153274131.1, 472 aa)
  tRNA(Gly) + glycine + ATP = glycyl-tRNA(Gly) + AMP + diphosphate
- HisS, Histidyl-tRNA synthetase (COG0124; EC 6.1.1.21): PTO_RS02700 (WP_011177313.1, 423 aa)
  tRNA(His) + L-histidine + ATP = L-histidyl-tRNA(His) + AMP + diphosphate + H(+)
- IleS, Isoleucyl-tRNA synthetase (COG0060; EC 6.1.1.5): PTO_RS02180 (WP_011177212.1, 1024 aa)
  tRNA(Ile) + L-isoleucine + ATP = L-isoleucyl-tRNA(Ile) + AMP + diphosphate
- LeuS, Leucyl-tRNA synthetase (COG0495; EC 6.1.1.4): PTO_RS06255 (WP_011177992.1, 891 aa)
  tRNA(Leu) + L-leucine + ATP = L-leucyl-tRNA(Leu) + AMP + diphosphate
- LysS, Lysyl-tRNA synthetase (class I) (COG1384; EC 6.1.1.6): PTO_RS02460 (WP_011177267.1, 504 aa)
  tRNA(Lys) + L-lysine + ATP = L-lysyl-tRNA(Lys) + AMP + diphosphate
- MetG, Methionyl-tRNA synthetase (COG0143; EC 6.1.1.10): PTO_RS02855 (WP_011177343.1, 690 aa)
  tRNA(Met) + L-methionine + ATP = L-methionyl-tRNA(Met) + AMP + diphosphate
- PheS, Phenylalanyl-tRNA synthetase alpha subunit (COG0016; EC 6.1.1.20): PTO_RS00640 (WP_011176926.1, 479 aa)
  tRNA(Phe) + L-phenylalanine + ATP = L-phenylalanyl-tRNA(Phe) + AMP + diphosphate + H(+)
- PheT, Phenylalanyl-tRNA synthetase beta subunit (COG0072; EC 6.1.1.20): PTO_RS04135 (WP_011177583.1, 520 aa)
  tRNA(Phe) + L-phenylalanine + ATP = L-phenylalanyl-tRNA(Phe) + AMP + diphosphate + H(+)
- ProS, Prolyl-tRNA synthetase (COG0442; EC 6.1.1.15): PTO_RS07140 (WP_011178165.1, 466 aa)
  tRNA(Pro) + L-proline + ATP = L-prolyl-tRNA(Pro) + AMP + diphosphate
- SerS, Seryl-tRNA synthetase (COG0172; EC 6.1.1.11): PTO_RS06465 (WP_011178033.1, 444 aa)
  (1) tRNA(Ser) + L-serine + ATP = L-seryl-tRNA(Ser) + AMP + diphosphate + H(+). (2) tRNA(Sec) + L-serine + ATP = L-seryl-tRNA(Sec) + AMP + diphosphate + H(+)
- TrpS, Tryptophanyl-tRNA synthetase (COG0180; EC 6.1.1.2): PTO_RS01365 (WP_011177063.1, 426 aa)
  tRNA(Trp) + L-tryptophan + ATP = L-tryptophyl-tRNA(Trp) + AMP + diphosphate + H(+)
- TyrS, Tyrosyl-tRNA synthetase (COG0162; EC 6.1.1.1): PTO_RS01170 (WP_011177027.1, 329 aa)
  tRNA(Tyr) + L-tyrosine + ATP = L-tyrosyl-tRNA(Tyr) + AMP + diphosphate + H(+)
- ThrS, Threonyl-tRNA synthetase (COG0441; EC 6.1.1.3): PTO_RS03135 (WP_048059452.1, 664 aa)
  tRNA(Thr) + L-threonine + ATP = L-threonyl-tRNA(Thr) + AMP + diphosphate + H(+)
- ValS, Valyl-tRNA synthetase (COG0525; EC 6.1.1.9): PTO_RS02800 (WP_011177333.1, 768 aa)
  tRNA(Val) + L-valine + ATP = L-valyl-tRNA(Val) + AMP + diphosphate
Not found in this genome: AspS (COG0173), GatA (COG0154), GatB (COG0064), GatC (COG0721), GlyS (COG0751), GlyQ (COG0752), LysU (COG1190), SepRS (COG2024)

Pathway or system: Aminoacyl-tRNA synthetases.
